CTP biosynthesis via de novo pathway in Affinirhizobium rhizoryzae

Class: Pyrimidine metabolism. Proteins placed by automatic annotation (unreviewed entries).

Sub-pathway: UDP from UMP (UMPK route)
Step 1 of 1: UMP kinase (EC 2.7.4.22). Genes: pyrH (GGQ72_000559, A0A7W6PNM0)
  UMP + ATP = UDP + ADP [RHEA:24400]

Sub-pathway: CTP from UDP
Step 2 of 2: CTP synthase (glutamine hydrolyzing) (EC 6.3.4.2). Genes: pyrG (GGQ72_000685, A0A7W6LD28)
  UTP + L-glutamine + ATP + H2O = CTP + L-glutamate + ADP + phosphate + 2 H(+) [RHEA:26426]
  UTP + NH4(+) + ATP = CTP + ADP + phosphate + 2 H(+) [RHEA:16597]
  L-glutamine + H2O = L-glutamate + NH4(+) [RHEA:15889]
